sorbitol degradation

Organism: Solanum lycopersicum
Source: LycoCyc Gramene table (computationally predicted pathway/genome database)

Reaction steps:
1. D-sorbitol + NAD+ => keto-D-fructose + NADH + H+ (EC 1.1.1.14; RXN-7644)
   enzyme: Sorbitol dehydrogenase, encoded by SGN-U579974
2. keto-D-fructose => β-D-fructofuranose (RXN-14515; spontaneous)
3. β-D-fructofuranose + ATP => H+ + β-D-fructofuranose 6-phosphate + ADP (EC 2.7.1.4; FRUCTOKINASE-RXN)
   enzyme: Putative fructokinase-5, encoded by SGN-U570882, SGN-U570881
   enzyme: fructokinase, encoded by SGN-U577459, SGN-U592790, SGN-U577286
   enzyme: Fructokinase-2, encoded by SGN-U586194, SGN-U567630
   enzyme: Fructokinase-1, encoded by SGN-U571850

Genes (9): SGN-U579974, SGN-U570882, SGN-U577459, SGN-U586194, SGN-U592790, SGN-U567630, SGN-U577286, SGN-U571850, SGN-U570881

Identifier: PWY-4101
Synonyms: sorbitol utilization
Pathway class: Alditol Degradation
Evidence in the reference record: computational

Summary (from the reference record of this pathway):
General information: Sorbitol is a hexitol, one of several acyclic polyols or sugar alcohols found in higher plants. In Rosaceae plants, sorbitol is the main photoassimilate produced in the leaves from which it is translocated to sink tissues. Sorbitol synthesis shares a common hexose phosphate pool with sucrose synthesis, and it was recently shown in apple that synthesis pathways are not independent from one another as sucrose-phosphate synthase was shown to be inhibited by D-sorbitol 6-phosphate, an intermediate in sorbitol biosynthesis. The translocated sorbitol is 'unloaded' in fruit tissues and eventually converted to fructose via a NAD+-dependent sorbitol dehydrogenase which is a key enzyme for the metabolic utilization of sorbitol and plays an important role in supplying carbon during fruit development of those plants which use sorbitol as the main product of photosynthesis.
